Serine biosynthesis in Pluralibacter gergoviae FB2

Genome GCF_000757785.1 (Gammaproteobacteria); 4 of 4 orthologous groups present.

- SerA, Phosphoglycerate dehydrogenase (COG0111; EC 1.1.1.95): LG71_RS05120 (WP_043081610.1, 310 aa), LG71_RS08570 (WP_043082104.1, 410 aa), LG71_RS11425 (WP_043082663.1, 378 aa), LG71_RS16710 (WP_043084023.1, 325 aa), LG71_RS18740 (WP_043084604.1, 312 aa), LG71_RS23140 (WP_043085771.1, 332 aa)
  (2R)-3-phosphoglycerate + NAD(+) = 3-phosphooxypyruvate + NADH + H(+)
- SerC, Phosphoserine aminotransferase (COG1932; EC 2.6.1.52): LG71_RS19560 (WP_043084812.1, 362 aa)
  (1) O-phospho-L-serine + 2-oxoglutarate = 3-phosphooxypyruvate + L-glutamate. (2) 4-(phosphooxy)-L-threonine + 2-oxoglutarate = (R)-3-hydroxy-2-oxo-4-phosphooxybutanoate + L-glutamate
- SerB, Phosphoserine phosphatase (COG0560; EC 3.1.3.3): LG71_RS10535 (WP_043082502.1, 211 aa), LG71_RS24505 (WP_043086116.1, 323 aa)
  (1) O-phospho-L-serine + H2O = L-serine + phosphate. (2) O-phospho-D-serine + H2O = D-serine + phosphate
- GlyA, Glycine/serine hydroxymethyltransferase (COG0112; EC 2.1.2.1): LG71_RS10600 (WP_043082514.1, 417 aa), LG71_RS21975 (WP_043085460.1, 421 aa)
  (6R)-5,10-methylene-5,6,7,8-tetrahydrofolate + glycine + H2O = (6S)-5,6,7,8-tetrahydrofolate + L-serine
